AGORA2 Bifidobacterium longum ERR2230133: Peptide metabolism
Organism: Bifidobacterium longum ERR2230133
18 reactions and 3 genes.

1. Hydrolysis of L-alanyl-L-aspartate, EC 3.4.11.23
   L-alanyl-L-aspartate + Water <=> L-alanine + L-aspartate  (cytosol)
   Genes: ERR2230133.contigs.RAST.CDS.1050 or ERR2230133.contigs.RAST.CDS.2012 or ERR2230133.contigs.RAST.CDS.1959 or ERR2230133.contigs.RAST.CDS.1959

2. Hydrolysis of L-alanyl-L-glutamine, EC 3.4.11.23
   L-alanyl-L-glutamine + Water <=> L-alanine + L-glutamine  (cytosol)
   Genes: ERR2230133.contigs.RAST.CDS.1050 or ERR2230133.contigs.RAST.CDS.2012 or ERR2230133.contigs.RAST.CDS.1959 or ERR2230133.contigs.RAST.CDS.1959

3. Hydrolysis of L-alanyl-L-glutamate, EC 3.4.11.23
   L-alanyl-L-glutamate + Water <=> L-alanine + L-glutamate  (cytosol)
   Genes: ERR2230133.contigs.RAST.CDS.1050 or ERR2230133.contigs.RAST.CDS.2012 or ERR2230133.contigs.RAST.CDS.1959 or ERR2230133.contigs.RAST.CDS.1959

4. Hydrolysis of L-alanylglycine, EC 3.4.11.23
   L-alanylglycine + Water <=> L-alanine + Glycine  (cytosol)
   Genes: ERR2230133.contigs.RAST.CDS.1050 or ERR2230133.contigs.RAST.CDS.2012 or ERR2230133.contigs.RAST.CDS.1959 or ERR2230133.contigs.RAST.CDS.1959

5. Hydrolysis of L-alanyl-L-histidine, EC 3.4.11.23
   L-alanyl-L-histidine + Water <=> L-alanine + L-histidine  (cytosol)
   Genes: ERR2230133.contigs.RAST.CDS.1050 or ERR2230133.contigs.RAST.CDS.2012 or ERR2230133.contigs.RAST.CDS.1959 or ERR2230133.contigs.RAST.CDS.1959

6. Hydrolysis of L-alanyl-L-leucine, EC 3.4.11.23
   L-alanyl-L-leucine + Water <=> L-alanine + L-leucine  (cytosol)
   Genes: ERR2230133.contigs.RAST.CDS.1050 or ERR2230133.contigs.RAST.CDS.2012 or ERR2230133.contigs.RAST.CDS.1959 or ERR2230133.contigs.RAST.CDS.1959

7. Hydrolysis of L-alanyl-L-threonine, EC 3.4.11.23
   L-alanyl-L-threonine + Water <=> L-alanine + L-threonine  (cytosol)
   Genes: ERR2230133.contigs.RAST.CDS.1050 or ERR2230133.contigs.RAST.CDS.2012 or ERR2230133.contigs.RAST.CDS.1959 or ERR2230133.contigs.RAST.CDS.1959

8. Hydrolysis of L-methionyl-L-alanine, EC 3.4.11.23
   Water + L-methionyl-L-alanine <=> L-alanine + L-methionine  (cytosol)
   Genes: ERR2230133.contigs.RAST.CDS.1050 or ERR2230133.contigs.RAST.CDS.2012 or ERR2230133.contigs.RAST.CDS.1959 or ERR2230133.contigs.RAST.CDS.1959

9. Hydrolysis of Glycyl-L-methionine, EC 3.4.11.23
   Glycyl-L-methionine + Water <=> Glycine + L-methionine  (cytosol)
   Genes: ERR2230133.contigs.RAST.CDS.1050 or ERR2230133.contigs.RAST.CDS.2012 or ERR2230133.contigs.RAST.CDS.1959 or ERR2230133.contigs.RAST.CDS.1959

10. Hydrolysis of Glycyl-L-asparagine, EC 3.4.11.23
   Glycyl-L-asparagine + Water <=> L-asparagine + Glycine  (cytosol)
   Genes: ERR2230133.contigs.RAST.CDS.1050 or ERR2230133.contigs.RAST.CDS.2012 or ERR2230133.contigs.RAST.CDS.1959 or ERR2230133.contigs.RAST.CDS.1959

11. Hydrolysis of Glycyl-L-aspartate, EC 3.4.11.23
   Glycyl-L-aspartate + Water <=> L-aspartate + Glycine  (cytosol)
   Genes: ERR2230133.contigs.RAST.CDS.1050 or ERR2230133.contigs.RAST.CDS.2012 or ERR2230133.contigs.RAST.CDS.1959 or ERR2230133.contigs.RAST.CDS.1959

12. Hydrolysis of Glycyl-L-glutamine, EC 3.4.11.23
   Glycyl-L-glutamine + Water <=> L-glutamine + Glycine  (cytosol)
   Genes: ERR2230133.contigs.RAST.CDS.1050 or ERR2230133.contigs.RAST.CDS.2012 or ERR2230133.contigs.RAST.CDS.1959 or ERR2230133.contigs.RAST.CDS.1959

13. Hydrolysis of Glycyl-L-glutamate, EC 3.4.11.23
   Glycyl-L-glutamate + Water <=> L-glutamate + Glycine  (cytosol)
   Genes: ERR2230133.contigs.RAST.CDS.1050 or ERR2230133.contigs.RAST.CDS.2012 or ERR2230133.contigs.RAST.CDS.1959 or ERR2230133.contigs.RAST.CDS.1959

14. Hydrolysis of Glycylleucine, EC 3.4.11.2
   Glycylleucine + Water <=> Glycine + L-leucine  (cytosol)
   Genes: ERR2230133.contigs.RAST.CDS.1050 or ERR2230133.contigs.RAST.CDS.2012 or ERR2230133.contigs.RAST.CDS.1959 or ERR2230133.contigs.RAST.CDS.1959

15. Hydrolysis of Glycylphenylalanine, EC 3.4.11.2
   Glycylphenylalanine + Water <=> Glycine + L-phenylalanine  (cytosol)
   Genes: ERR2230133.contigs.RAST.CDS.1050 or ERR2230133.contigs.RAST.CDS.2012 or ERR2230133.contigs.RAST.CDS.1959 or ERR2230133.contigs.RAST.CDS.1959

16. Hydrolysis of Prolylglycine, EC 3.4.13.18
   Glycylproline + Water <=> Glycine + L-proline  (cytosol)
   Genes: ERR2230133.contigs.RAST.CDS.1050 or ERR2230133.contigs.RAST.CDS.2012 or ERR2230133.contigs.RAST.CDS.1959 or ERR2230133.contigs.RAST.CDS.1959

17. Hydrolysis of Glycyl-L-tyrosine, EC 3.4.11.23
   Glycyl-L-tyrosine + Water <=> Glycine + L-tyrosine  (cytosol)
   Genes: ERR2230133.contigs.RAST.CDS.1050 or ERR2230133.contigs.RAST.CDS.2012 or ERR2230133.contigs.RAST.CDS.1959 or ERR2230133.contigs.RAST.CDS.1959

18. Gly-Cys aminopeptidase
   Gly-Cys + Water => L-cysteine + Glycine  (cytosol)
   Genes: ERR2230133.contigs.RAST.CDS.1050 or ERR2230133.contigs.RAST.CDS.2012 or ERR2230133.contigs.RAST.CDS.1959 or ERR2230133.contigs.RAST.CDS.1959

Genes: ERR2230133.contigs.RAST.CDS.1050, ERR2230133.contigs.RAST.CDS.2012, ERR2230133.contigs.RAST.CDS.1959